MapMan bin: External stimuli response > pathogen > pattern-triggered immunity (PTI) network > bacterial elicitor response
Species: Hordeum vulgare
Database: MapMan bin assignment (PLAZA 5.0)
Identifier: 26.9.1.1
Parent bin: External stimuli response > pathogen > pattern-triggered immunity (PTI) network
Child terms with annotated genes: External stimuli response > pathogen > pattern-triggered immunity (PTI) network > bacterial elicitor response > FLS2-BAK1 flagellin receptor complex (8); External stimuli response > pathogen > pattern-triggered immunity (PTI) network > bacterial elicitor response > protein kinase (BSK1) (2); External stimuli response > pathogen > pattern-triggered immunity (PTI) network > bacterial elicitor response > protein kinase (PCRK) (3)

External stimuli response > pathogen > pattern-triggered immunity (PTI) network > bacterial elicitor response > FLS2-BAK1 flagellin receptor complex (8):
- Horvu_MOREX_1H01G032300
- Horvu_MOREX_2H01G478400
- Horvu_MOREX_2H01G639000
- Horvu_MOREX_3H01G712100
- Horvu_MOREX_4H01G328700
- Horvu_MOREX_5H01G675400
- Horvu_MOREX_6H01G298500
- Horvu_MOREX_7H01G392400

External stimuli response > pathogen > pattern-triggered immunity (PTI) network > bacterial elicitor response > protein kinase (BSK1) (2):
Horvu_MOREX_4H01G481600, Horvu_MOREX_1H01G332800

External stimuli response > pathogen > pattern-triggered immunity (PTI) network > bacterial elicitor response > protein kinase (PCRK) (3):
- Horvu_MOREX_1H01G234600
- Horvu_MOREX_2H01G720000
- Horvu_MOREX_6H01G581900
